Pathway: Cornified envelope formation - Xanthomonas campestris pv. campestris ATCC 33913
KEGG pathway xcc04382
Organism: Xanthomonas campestris pv. campestris ATCC 33913 (Prokaryotes > Bacteria > other Gammaproteobacteria > Xanthomonas)
Genes are placed on KEGG's reference pathway by orthology. The organism may not use every step.
Class: Organismal Systems > Development and regeneration

Genes:
XCC0423: oxidoreductase [K04708; EC 1.1.1.102]
XCC4175: short chain oxidoreductase [K04708; EC 1.1.1.102]
XCC2437: conserved hypothetical protein [K00720; EC 2.4.1.80]
srfJ (XCC1077): glycosyl hydrolase [K01201; EC 3.2.1.45]
hutH (XCC1579): histidine ammonia-lyase [K01745; EC 4.3.1.3]
